L-isoleucine biosynthesis in Nocardioides scoriae

Class: Amino-acid biosynthesis. Proteins placed by automatic annotation (unreviewed entries).

Sub-pathway: 2-oxobutanoate from L-threonine
Step 1 of 1: threonine ammonia-lyase (EC 4.3.1.19). Genes: ilvA (SAMN04488570_2747, A0A1H1V803)
  L-threonine = 2-oxobutanoate + NH4(+) [RHEA:22108]

Sub-pathway: 2-oxobutanoate from pyruvate
Step 1 of 3: (R)-citramalate synthase (EC 2.3.3.21). Genes: SAMN04488570_3777 (A0A1H1YB00)
  pyruvate + acetyl-CoA + H2O = (3R)-citramalate + CoA + H(+) [RHEA:19045]

Sub-pathway: L-isoleucine from 2-oxobutanoate
Step 1 of 4: acetolactate synthase (EC 2.2.1.6). Genes: SAMN04488570_3760 (A0A1H1Y912), SAMN04488570_3761 (A0A1H1Y9D3)
  2 pyruvate + H(+) = (2S)-2-acetolactate + CO2 [RHEA:25249]
Step 2 of 4: ketol-acid reductoisomerase (NADP(+)) (EC 1.1.1.86); ketol-acid reductoisomerase [NAD(P)(+)] (EC 1.1.1.383). Genes: ilvC (SAMN04488570_3762, A0A1H1Y927)
  (2R)-2,3-dihydroxy-3-methylbutanoate + NADP(+) = (2S)-2-acetolactate + NADPH + H(+) [RHEA:22068]
  (2R,3R)-2,3-dihydroxy-3-methylpentanoate + NADP(+) = (S)-2-ethyl-2-hydroxy-3-oxobutanoate + NADPH + H(+) [RHEA:13493]
Step 3 of 4: dihydroxy-acid dehydratase (EC 4.2.1.9). Genes: ilvD (SAMN04488570_3756, A0A1H1Y8N2)
  (2R,3R)-2,3-dihydroxy-3-methylpentanoate = (S)-3-methyl-2-oxopentanoate + H2O [RHEA:27694]
  (2R)-2,3-dihydroxy-3-methylbutanoate = 3-methyl-2-oxobutanoate + H2O [RHEA:24809]
Step 4 of 4: branched-chain-amino-acid transaminase (EC 2.6.1.42). Genes: SAMN04488570_3774 (A0A1H1YAF5)
  L-leucine + 2-oxoglutarate = 4-methyl-2-oxopentanoate + L-glutamate [RHEA:18321]
  L-valine + 2-oxoglutarate = 3-methyl-2-oxobutanoate + L-glutamate [RHEA:24813]
  L-isoleucine + 2-oxoglutarate = (S)-3-methyl-2-oxopentanoate + L-glutamate [RHEA:24801]
